A KEGG organism pathway
Organism: Parazoarcus communis (Prokaryotes > Bacteria > Betaproteobacteria > Parazoarcus)
The steps and any description are KEGG's general ones. This genome's genes are matched to them by orthology.

Reactions
O-1-Alk-1-enyl-2-acyl-sn-glycero-3-phosphoethanolamine => 1-(1-Alkenyl)-sn-glycero-3-phosphoethanolamine. O-1-Alk-1-enyl-2-acyl-sn-glycero-3-phosphoethanolamine + H2O <=> 1-(1-Alkenyl)-sn-glycero-3-phosphoethanolamine + Carboxylate (R07379, EC 3.1.1.4). Catalysed by phospholipase A1/A2: CEW83_20325.
1-Radyl-2-acyl-sn-glycero-3-phosphocholine => 1-Organyl-2-lyso-sn-glycero-3-phosphocholine. 1-Radyl-2-acyl-sn-glycero-3-phosphocholine + H2O <=> 1-Organyl-2-lyso-sn-glycero-3-phosphocholine + Carboxylate (R07387, EC 3.1.1.4). Catalysed by phospholipase A1/A2: CEW83_20325.

Compounds on the reference map, across all species
sn-Glycero-3-phosphocholine; Plasmenylcholine; sn-Glycero-3-phosphoethanolamine; 2-Acetyl-1-alkyl-sn-glycero-3-phosphate; 1-Alkyl-sn-glycerol; 1-Alkyl-2-acylglycerol; Acylglycerone phosphate; 1-Alkenyl-2-acylglycerol; O-Alkylglycerone phosphate; 1-Alkyl-2-acetyl-sn-glycerol; 1-Alkyl-sn-glycero-3-phosphate; 1-Organyl-2-lyso-sn-glycero-3-phosphocholine; 1-O-Alkyl-2-acetyl-3-acyl-sn-glycerol; 1-Alkyl-2-acylglycerophosphoethanolamine; 1-(1-Alkenyl)-sn-glycero-3-phosphocholine; 2-Acetyl-1-alkyl-sn-glycero-3-phosphocholine; 1-(1-Alkenyl)-sn-glycero-3-phosphoethanolamine; O-1-Alk-1-enyl-2-acyl-sn-glycero-3-phosphoethanolamine; 1-Radyl-2-acyl-sn-glycero-3-phosphocholine; 2-Acyl-1-alkyl-sn-glycero-3-phosphate; 1-(1-Alkenyl)-sn-glycerol; 1-(1-Alkenyl)-sn-glycero-3-phosphate; 2-Acyl-1-(1-alkenyl)-sn-glycero-3-phosphate; Seminolipid; Galactosyl-1-alkyl-2-acylglycerol

This pathway is Ether lipid metabolism - Parazoarcus communis.
KEGG pathway acom00565
Class: Metabolism > Lipid metabolism

Related pathways
Glycerophospholipid metabolism
